2-deoxy-D-ribose 1-phosphate degradation in Gimesia fumaroli

Class: Carbohydrate degradation. Proteins placed by automatic annotation (unreviewed entries).

Sub-pathway: D-glyceraldehyde 3-phosphate and acetaldehyde from 2-deoxy-alpha-D-ribose 1-phosphate
Step 2 of 2: deoxyribose-phosphate aldolase (EC 4.1.2.4). Genes: deoC (Enr17x_45990, A0A518IHH1)
  2-deoxy-D-ribose 5-phosphate = D-glyceraldehyde 3-phosphate + acetaldehyde [RHEA:12821]
